A KEGG organism pathway
Organism: Alkalimarinus alittae (Prokaryotes > Bacteria > other Gammaproteobacteria > Alkalimarinus)
Derived from the reference map by orthology, which does not show that the pathway is active here.

## Reaction sequence 1
1) Acetyl-[acyl-carrier protein] + Malonyl-[acyl-carrier protein] => Acetoacetyl-[acp]. Acetyl-[acyl-carrier protein] + Malonyl-[acyl-carrier protein] <=> Acetoacetyl-[acp] + CO2 + Acyl-carrier protein (R04355, EC 2.3.1.179, 2.3.1.41). Catalysed by 3-oxoacyl-[acyl-carrier-protein] synthase I: NKI27_13460; 3-oxoacyl-[acyl-carrier-protein] synthase II: fabF (NKI27_11435).
2) Acetoacetyl-[acp] <=> (3R)-3-Hydroxybutanoyl-[acyl-carrier protein]. (3R)-3-Hydroxybutanoyl-[acyl-carrier protein] + NADP+ <=> Acetoacetyl-[acp] + NADPH + H+ (R04533, EC 1.1.1.100). Catalysed by 3-oxoacyl-[acyl-carrier protein] reductase: NKI27_06670, fabG (NKI27_11445), NKI27_13295.
3) (3R)-3-Hydroxybutanoyl-[acyl-carrier protein] <=> But-2-enoyl-[acyl-carrier protein]. (3R)-3-Hydroxybutanoyl-[acyl-carrier protein] <=> But-2-enoyl-[acyl-carrier protein] + H2O (R04428, EC 4.2.1.59). Catalysed by 3-hydroxyacyl-[acyl-carrier protein] dehydratase / trans-2-decenoyl-[acyl-carrier protein] isomerase: fabA (NKI27_13465); 3-hydroxyacyl-[acyl-carrier-protein] dehydratase: fabZ (NKI27_13510).
4) But-2-enoyl-[acyl-carrier protein] <=> Butyryl-[acp]. Butyryl-[acp] + NAD+ <=> But-2-enoyl-[acyl-carrier protein] + NADH + H+ (R04429, EC 1.3.1.9). Catalysed by enoyl-[acyl-carrier protein] reductase I: NKI27_09105; enoyl-[acyl-carrier protein] reductase / trans-2-enoyl-CoA reductase (NAD+): NKI27_13455. Alternatively: Butyryl-[acp] + NADP+ <=> But-2-enoyl-[acyl-carrier protein] + NADPH + H+ (R04430, EC 1.3.1.10). Catalysed by enoyl-[acyl-carrier protein] reductase I: NKI27_09105.
5) Butyryl-[acp] + Malonyl-[acyl-carrier protein] => 3-Oxohexanoyl-[acp]. Butyryl-[acp] + Malonyl-[acyl-carrier protein] <=> 3-Oxohexanoyl-[acp] + CO2 + Acyl-carrier protein (R04952, EC 2.3.1.179, 2.3.1.41). Catalysed by 3-oxoacyl-[acyl-carrier-protein] synthase I: NKI27_13460; 3-oxoacyl-[acyl-carrier-protein] synthase II: fabF.
6) 3-Oxohexanoyl-[acp] <=> (3R)-3-Hydroxyhexanoyl-[acyl-carrier protein]. (3R)-3-Hydroxyhexanoyl-[acyl-carrier protein] + NADP+ <=> 3-Oxohexanoyl-[acp] + NADPH + H+ (R04953, EC 1.1.1.100). Catalysed by 3-oxoacyl-[acyl-carrier protein] reductase: NKI27_06670, fabG, NKI27_13295.
7) (3R)-3-Hydroxyhexanoyl-[acyl-carrier protein] <=> trans-Hex-2-enoyl-[acp]. (3R)-3-Hydroxyhexanoyl-[acyl-carrier protein] <=> trans-Hex-2-enoyl-[acp] + H2O (R04954, EC 4.2.1.59). Catalysed by 3-hydroxyacyl-[acyl-carrier protein] dehydratase / trans-2-decenoyl-[acyl-carrier protein] isomerase: fabA; 3-hydroxyacyl-[acyl-carrier-protein] dehydratase: fabZ.
8) trans-Hex-2-enoyl-[acp] <=> Hexanoyl-[acp]. Hexanoyl-[acp] + NAD+ <=> trans-Hex-2-enoyl-[acp] + NADH + H+ (R04955, EC 1.3.1.9). Catalysed by enoyl-[acyl-carrier protein] reductase I: NKI27_09105; enoyl-[acyl-carrier protein] reductase / trans-2-enoyl-CoA reductase (NAD+): NKI27_13455. Alternatively: Hexanoyl-[acp] + NADP+ <=> trans-Hex-2-enoyl-[acp] + NADPH + H+ (R04956, EC 1.3.1.10). Catalysed by enoyl-[acyl-carrier protein] reductase I: NKI27_09105.
9) Hexanoyl-[acp] + Malonyl-[acyl-carrier protein] => 3-Oxooctanoyl-[acp]. Hexanoyl-[acp] + Malonyl-[acyl-carrier protein] <=> 3-Oxooctanoyl-[acp] + CO2 + Acyl-carrier protein (R04957, EC 2.3.1.179, 2.3.1.41). Catalysed by 3-oxoacyl-[acyl-carrier-protein] synthase I: NKI27_13460; 3-oxoacyl-[acyl-carrier-protein] synthase II: fabF.
10) 3-Oxooctanoyl-[acp] <=> (3R)-3-Hydroxyoctanoyl-[acyl-carrier protein]. (3R)-3-Hydroxyoctanoyl-[acyl-carrier protein] + NADP+ <=> 3-Oxooctanoyl-[acp] + NADPH + H+ (R04536, EC 1.1.1.100). Catalysed by 3-oxoacyl-[acyl-carrier protein] reductase: NKI27_06670, fabG, NKI27_13295.
11) (3R)-3-Hydroxyoctanoyl-[acyl-carrier protein] <=> trans-Oct-2-enoyl-[acp]. (3R)-3-Hydroxyoctanoyl-[acyl-carrier protein] <=> trans-Oct-2-enoyl-[acp] + H2O (R04537, EC 4.2.1.59). Catalysed by 3-hydroxyacyl-[acyl-carrier protein] dehydratase / trans-2-decenoyl-[acyl-carrier protein] isomerase: fabA; 3-hydroxyacyl-[acyl-carrier-protein] dehydratase: fabZ.
12) trans-Oct-2-enoyl-[acp] <=> Octanoyl-[acp]. Octanoyl-[acp] + NAD+ <=> trans-Oct-2-enoyl-[acp] + NADH + H+ (R04958, EC 1.3.1.9). Catalysed by enoyl-[acyl-carrier protein] reductase I: NKI27_09105; enoyl-[acyl-carrier protein] reductase / trans-2-enoyl-CoA reductase (NAD+): NKI27_13455. Alternatively: Octanoyl-[acp] + NADP+ <=> trans-Oct-2-enoyl-[acp] + NADPH + H+ (R04959, EC 1.3.1.10). Catalysed by enoyl-[acyl-carrier protein] reductase I: NKI27_09105.
13) Octanoyl-[acp] + Malonyl-[acyl-carrier protein] => 3-Oxodecanoyl-[acp]. Octanoyl-[acp] + Malonyl-[acyl-carrier protein] <=> 3-Oxodecanoyl-[acp] + CO2 + Acyl-carrier protein (R04960, EC 2.3.1.179, 2.3.1.41). Catalysed by 3-oxoacyl-[acyl-carrier-protein] synthase I: NKI27_13460; 3-oxoacyl-[acyl-carrier-protein] synthase II: fabF.
14) 3-Oxodecanoyl-[acp] <=> (3R)-3-Hydroxydecanoyl-[acyl-carrier protein]. (3R)-3-Hydroxydecanoyl-[acyl-carrier protein] + NADP+ <=> 3-Oxodecanoyl-[acp] + NADPH (R04534, EC 1.1.1.100). Catalysed by 3-oxoacyl-[acyl-carrier protein] reductase: NKI27_06670, fabG, NKI27_13295.
15) (3R)-3-Hydroxydecanoyl-[acyl-carrier protein] <=> trans-Dec-2-enoyl-[acp]. (3R)-3-Hydroxydecanoyl-[acyl-carrier protein] <=> trans-Dec-2-enoyl-[acp] + H2O (R04535, EC 4.2.1.59). Catalysed by 3-hydroxyacyl-[acyl-carrier protein] dehydratase / trans-2-decenoyl-[acyl-carrier protein] isomerase: fabA; 3-hydroxyacyl-[acyl-carrier-protein] dehydratase: fabZ.
16) trans-Dec-2-enoyl-[acp] <=> Decanoyl-[acp]. Decanoyl-[acp] + NAD+ <=> trans-Dec-2-enoyl-[acp] + NADH + H+ (R04961, EC 1.3.1.9). Catalysed by enoyl-[acyl-carrier protein] reductase I: NKI27_09105; enoyl-[acyl-carrier protein] reductase / trans-2-enoyl-CoA reductase (NAD+): NKI27_13455. Alternatively: Decanoyl-[acp] + NADP+ <=> trans-Dec-2-enoyl-[acp] + NADPH + H+ (R04962, EC 1.3.1.10). Catalysed by enoyl-[acyl-carrier protein] reductase I: NKI27_09105.
17) Decanoyl-[acp] + Malonyl-[acyl-carrier protein] => 3-Oxododecanoyl-[acp]. Decanoyl-[acp] + Malonyl-[acyl-carrier protein] <=> 3-Oxododecanoyl-[acp] + CO2 + Acyl-carrier protein (R04963, EC 2.3.1.179, 2.3.1.41). Catalysed by 3-oxoacyl-[acyl-carrier-protein] synthase I: NKI27_13460; 3-oxoacyl-[acyl-carrier-protein] synthase II: fabF.
18) 3-Oxododecanoyl-[acp] <=> (3R)-3-Hydroxydodecanoyl-[acyl-carrier protein]. (3R)-3-Hydroxydodecanoyl-[acyl-carrier protein] + NADP+ <=> 3-Oxododecanoyl-[acp] + NADPH + H+ (R04964, EC 1.1.1.100). Catalysed by 3-oxoacyl-[acyl-carrier protein] reductase: NKI27_06670, fabG, NKI27_13295.
19) (3R)-3-Hydroxydodecanoyl-[acyl-carrier protein] <=> trans-Dodec-2-enoyl-[acp]. (3R)-3-Hydroxydodecanoyl-[acyl-carrier protein] <=> trans-Dodec-2-enoyl-[acp] + H2O (R04965, EC 4.2.1.59). Catalysed by 3-hydroxyacyl-[acyl-carrier protein] dehydratase / trans-2-decenoyl-[acyl-carrier protein] isomerase: fabA; 3-hydroxyacyl-[acyl-carrier-protein] dehydratase: fabZ.
20) trans-Dodec-2-enoyl-[acp] <=> Dodecanoyl-[acyl-carrier protein]. Dodecanoyl-[acyl-carrier protein] + NAD+ <=> trans-Dodec-2-enoyl-[acp] + NADH + H+ (R04724, EC 1.3.1.9). Catalysed by enoyl-[acyl-carrier protein] reductase I: NKI27_09105; enoyl-[acyl-carrier protein] reductase / trans-2-enoyl-CoA reductase (NAD+): NKI27_13455. Alternatively: Dodecanoyl-[acyl-carrier protein] + NADP+ <=> trans-Dodec-2-enoyl-[acp] + NADPH + H+ (R04725, EC 1.3.1.10). Catalysed by enoyl-[acyl-carrier protein] reductase I: NKI27_09105.
21) Dodecanoyl-[acyl-carrier protein] + Malonyl-[acyl-carrier protein] => 3-Oxotetradecanoyl-[acp]. Dodecanoyl-[acyl-carrier protein] + Malonyl-[acyl-carrier protein] <=> 3-Oxotetradecanoyl-[acp] + CO2 + Acyl-carrier protein (R04726, EC 2.3.1.179, 2.3.1.41). Catalysed by 3-oxoacyl-[acyl-carrier-protein] synthase I: NKI27_13460; 3-oxoacyl-[acyl-carrier-protein] synthase II: fabF.
22) 3-Oxotetradecanoyl-[acp] <=> (3R)-3-Hydroxytetradecanoyl-[acyl-carrier protein]. (3R)-3-Hydroxytetradecanoyl-[acyl-carrier protein] + NADP+ <=> 3-Oxotetradecanoyl-[acp] + NADPH + H+ (R04566, EC 1.1.1.100). Catalysed by 3-oxoacyl-[acyl-carrier protein] reductase: NKI27_06670, fabG, NKI27_13295.
23) (3R)-3-Hydroxytetradecanoyl-[acyl-carrier protein] <=> trans-Tetradec-2-enoyl-[acp]. (3R)-3-Hydroxytetradecanoyl-[acyl-carrier protein] <=> trans-Tetradec-2-enoyl-[acp] + H2O (R04568, EC 4.2.1.59). Catalysed by 3-hydroxyacyl-[acyl-carrier protein] dehydratase / trans-2-decenoyl-[acyl-carrier protein] isomerase: fabA; 3-hydroxyacyl-[acyl-carrier-protein] dehydratase: fabZ.
24) trans-Tetradec-2-enoyl-[acp] <=> Tetradecanoyl-[acp]. Tetradecanoyl-[acp] + NAD+ <=> trans-Tetradec-2-enoyl-[acp] + NADH + H+ (R04966, EC 1.3.1.9). Catalysed by enoyl-[acyl-carrier protein] reductase I: NKI27_09105; enoyl-[acyl-carrier protein] reductase / trans-2-enoyl-CoA reductase (NAD+): NKI27_13455. Alternatively: Tetradecanoyl-[acp] + NADP+ <=> trans-Tetradec-2-enoyl-[acp] + NADPH + H+ (R04967, EC 1.3.1.10). Catalysed by enoyl-[acyl-carrier protein] reductase I: NKI27_09105.
25) Tetradecanoyl-[acp] + Malonyl-[acyl-carrier protein] => 3-Oxohexadecanoyl-[acp]. Tetradecanoyl-[acp] + Malonyl-[acyl-carrier protein] <=> 3-Oxohexadecanoyl-[acp] + CO2 + Acyl-carrier protein (R04968, EC 2.3.1.179, 2.3.1.41). Catalysed by 3-oxoacyl-[acyl-carrier-protein] synthase I: NKI27_13460; 3-oxoacyl-[acyl-carrier-protein] synthase II: fabF.
26) 3-Oxohexadecanoyl-[acp] <=> (3R)-3-Hydroxypalmitoyl-[acyl-carrier protein]. (3R)-3-Hydroxypalmitoyl-[acyl-carrier protein] + NADP+ <=> 3-Oxohexadecanoyl-[acp] + NADPH + H+ (R04543, EC 1.1.1.100). Catalysed by 3-oxoacyl-[acyl-carrier protein] reductase: NKI27_06670, fabG, NKI27_13295.
27) (3R)-3-Hydroxypalmitoyl-[acyl-carrier protein] <=> trans-Hexadec-2-enoyl-[acp]. (3R)-3-Hydroxypalmitoyl-[acyl-carrier protein] <=> trans-Hexadec-2-enoyl-[acp] + H2O (R04544, EC 4.2.1.59). Catalysed by 3-hydroxyacyl-[acyl-carrier protein] dehydratase / trans-2-decenoyl-[acyl-carrier protein] isomerase: fabA; 3-hydroxyacyl-[acyl-carrier-protein] dehydratase: fabZ.
28) trans-Hexadec-2-enoyl-[acp] <=> Hexadecanoyl-[acp]. Hexadecanoyl-[acp] + NAD+ <=> trans-Hexadec-2-enoyl-[acp] + NADH + H+ (R04969, EC 1.3.1.9). Catalysed by enoyl-[acyl-carrier protein] reductase I: NKI27_09105; enoyl-[acyl-carrier protein] reductase / trans-2-enoyl-CoA reductase (NAD+): NKI27_13455. Alternatively: Hexadecanoyl-[acp] + NADP+ <=> trans-Hexadec-2-enoyl-[acp] + NADPH + H+ (R04970, EC 1.3.1.10). Catalysed by enoyl-[acyl-carrier protein] reductase I: NKI27_09105.

## Reaction sequence 2 (genes listed for only part of it)
1) Acetyl-CoA <=> Malonyl-CoA. ATP + Acetyl-CoA + HCO3- <=> ADP + Orthophosphate + Malonyl-CoA (R00742, EC 6.4.1.2). Catalysed by acetyl-CoA carboxylase, biotin carboxylase subunit: accC (NKI27_02915); acetyl-CoA carboxylase carboxyl transferase subunit alpha: accA (NKI27_06290); acetyl-CoA carboxylase carboxyl transferase subunit beta: accD (NKI27_09020); acetyl-CoA carboxylase biotin carboxyl carrier protein: accB (NKI27_02920).
2) Malonyl-CoA => Malonyl-[acyl-carrier protein]. Malonyl-CoA + Acyl-carrier protein <=> CoA + Malonyl-[acyl-carrier protein] (R01626, EC 2.3.1.39). Catalysed by [acyl-carrier-protein] S-malonyltransferase: fabD (NKI27_11450).
3) From the substrate of step 1: Acetyl-CoA => Acetyl-[acyl-carrier protein]. Reaction R01624. No gene is listed for this step.
4) Acetyl-[acyl-carrier protein] + Malonyl-[acyl-carrier protein] => Acetoacetyl-[acp]. Reaction R04355 (NKI27_13460, fabF), as in step 1 of reaction sequence 1.

## Further reactions
Hexadecanoic acid => Palmitoyl-CoA. ATP + Hexadecanoic acid + CoA <=> AMP + Palmitoyl-CoA + Diphosphate (R01280, EC 6.2.1.3). Catalysed by long-chain-fatty-acid---CoA ligase: NKI27_08800.
Acyl-[acyl-carrier protein] + Malonyl-[acyl-carrier protein] => 3-Oxoacyl-[acyl-carrier protein]. Acyl-[acyl-carrier protein] + Malonyl-[acyl-carrier protein] <=> 3-Oxoacyl-[acyl-carrier protein] + CO2 + Acyl-carrier protein (R02768, EC 2.3.1.179, 2.3.1.41). Catalysed by 3-oxoacyl-[acyl-carrier-protein] synthase I: NKI27_13460; 3-oxoacyl-[acyl-carrier-protein] synthase II: fabF.
3-Oxoacyl-[acyl-carrier protein] <=> (3R)-3-Hydroxyacyl-[acyl-carrier protein]. (3R)-3-Hydroxyacyl-[acyl-carrier protein] + NADP+ <=> 3-Oxoacyl-[acyl-carrier protein] + NADPH + H+ (R02767, EC 1.1.1.100). Catalysed by 3-oxoacyl-[acyl-carrier protein] reductase: NKI27_06670, fabG, NKI27_13295.
(3R)-3-Hydroxyacyl-[acyl-carrier protein] <=> trans-2,3-Dehydroacyl-[acyl-carrier protein]. (3R)-3-Hydroxyacyl-[acyl-carrier protein] <=> trans-2,3-Dehydroacyl-[acyl-carrier protein] + H2O (R10208, EC 4.2.1.59). Catalysed by 3-hydroxyacyl-[acyl-carrier protein] dehydratase / trans-2-decenoyl-[acyl-carrier protein] isomerase: fabA; 3-hydroxyacyl-[acyl-carrier-protein] dehydratase: fabZ.
trans-2,3-Dehydroacyl-[acyl-carrier protein] <=> Acyl-[acyl-carrier protein]. Acyl-[acyl-carrier protein] + NAD+ <=> trans-2,3-Dehydroacyl-[acyl-carrier protein] + NADH + H+ (R01403, EC 1.3.1.9). Catalysed by enoyl-[acyl-carrier protein] reductase I: NKI27_09105; enoyl-[acyl-carrier protein] reductase / trans-2-enoyl-CoA reductase (NAD+): NKI27_13455.
trans-2,3-Dehydroacyl-[acyl-carrier protein] <=> Acyl-[acyl-carrier protein]. Acyl-[acyl-carrier protein] + NADP+ <=> trans-2,3-Dehydroacyl-[acyl-carrier protein] + NADPH + H+ (R01404, EC 1.3.1.10). Catalysed by enoyl-[acyl-carrier protein] reductase I: NKI27_09105.
Hexadecanoyl-[acp] + Malonyl-[acyl-carrier protein] => 3-Oxostearoyl-[acp]. Hexadecanoyl-[acp] + Malonyl-[acyl-carrier protein] <=> 3-Oxostearoyl-[acp] + Acyl-carrier protein + CO2 (R07762, EC 2.3.1.179, 2.3.1.41). Catalysed by 3-oxoacyl-[acyl-carrier-protein] synthase I: NKI27_13460; 3-oxoacyl-[acyl-carrier-protein] synthase II: fabF.
3-Oxostearoyl-[acp] <=> (3R)-3-Hydroxyoctadecanoyl-[acyl-carrier protein]. 3-Oxostearoyl-[acp] + NADPH + H+ <=> (3R)-3-Hydroxyoctadecanoyl-[acyl-carrier protein] + NADP+ (R07763, EC 1.1.1.100). Catalysed by 3-oxoacyl-[acyl-carrier protein] reductase: NKI27_06670, fabG, NKI27_13295.
(3R)-3-Hydroxyoctadecanoyl-[acyl-carrier protein] <=> (2E)-Octadecenoyl-[acp]. (3R)-3-Hydroxyoctadecanoyl-[acyl-carrier protein] <=> (2E)-Octadecenoyl-[acp] + H2O (R07764, EC 2.3.1.-, 4.2.1.-). Catalysed by 3-hydroxyacyl-[acyl-carrier-protein] dehydratase: fabZ.
(2E)-Octadecenoyl-[acp] <=> Octadecanoyl-[acyl-carrier protein]. (2E)-Octadecenoyl-[acp] + NADH + H+ <=> Octadecanoyl-[acyl-carrier protein] + NAD+ (R07765, EC 1.3.1.9). Catalysed by enoyl-[acyl-carrier protein] reductase I: NKI27_09105.
trans-Dec-2-enoyl-[acp] <=> cis-Dec-3-enoyl-[acp] (R07639, EC 5.3.3.14). Catalysed by 3-hydroxyacyl-[acyl-carrier protein] dehydratase / trans-2-decenoyl-[acyl-carrier protein] isomerase: fabA.
Long-chain fatty acid => Long-chain acyl-CoA. ATP + Long-chain fatty acid + CoA <=> AMP + Diphosphate + Long-chain acyl-CoA (R00390, EC 6.2.1.3). Catalysed by long-chain-fatty-acid---CoA ligase: NKI27_08800.

## Other genes on the map
acpP (NKI27_11440): acyl carrier protein [K02078]
NKI27_13445: acyl carrier protein [K02078]

The pathway described above: Fatty acid biosynthesis - Alkalimarinus alittae
KEGG pathway alkm00061
Class: Metabolism > Lipid metabolism

## Modules complete in this genome
beta-Oxidation, acyl-CoA synthesis (M00086)
Fatty acid biosynthesis, elongation (M00083)
